Hedgehog signaling pathway - fly - Bubalus kerabau (carabao)
KEGG pathway bke04341
Organism: Bubalus kerabau (carabao) (Eukaryotes > Animals > Mammals > Artiodactyla)
Derived from the reference map by orthology, which does not show that the pathway is active here.
Only part of this genome's gene assignments is listed here.
Class: Environmental Information Processing > Signal transduction

Hedgehog (Hh) signaling plays essential roles in embryonic development and adult tissue homeostasis. It is first elucidated by genetic studies in Drosophila and the core of the Hh signaling pathway is conserved in evolution. The Hh signaling components include an important complex composed of Cos2, Fu, SuFu and Ci. In the absence of Hh, Ptc inhibits Smo and the complex promotes the formation of the Ci's repressor form CiR. In the presentation of Hh, binding Hh to Ptc relieves Smo repression, which results in Ci's activation and then the increased transcription of Hh target genes in the nucleus.

## Interactions and regulation (reference wiring, genes placed by orthology)
* Key: -> activation, -| inhibition, => induced expression, =| repressed expression, --- binding, -+- dissociation, ..> indirect effect, -/- lost interaction, ... state change.
* PTCH1 -| SMO
* STK36 -| SUFU
* GRK6/GRK5/GRK4 -> SMO (phosphorylation)
* PRKACA/PRKACB -> SMO (phosphorylation)
* CSNK1G1/CSNK1G3/CSNK1G2 -> SMO (phosphorylation)

## Genes
* GSK3B (129643572): glycogen synthase kinase 3 beta [K03083; EC 2.7.11.26]
* SKP1 (129632285): S-phase kinase-associated protein 1 isoform X1 [K03094]
* 129659069: cullin 1 [K03347]
* CUL1 (129659640): cullin 1 [K03347]
* FBXW11 (129632855): F-box and WD-40 domain protein 1/11 [K03362]
* BTRC (129637020): F-box and WD-40 domain protein 1/11 [K03362]
* RBX1 (129641912): E3 ubiquitin-protein ligase RBX1 [K03868; EC 2.3.2.32]
* CUL3 (129646827): cullin 3 [K03869]
* PRKACA (129624783): protein kinase A [K04345; EC 2.7.11.11]
* PRKACB (129655220): protein kinase A [K04345; EC 2.7.11.11]
* BMP4 (129621534): bone morphogenetic protein 4 [K04662]
* PTCH1 (129650476): patched 1 [K06225]
* SMO (129659484): smoothened [K06226]
* STK36 (129646763): fused [K06228; EC 2.7.11.1]
* SUFU (129637038): suppressor of fused [K06229]
* GRK6 (129630796): G protein-coupled receptor kinase [K08291; EC 2.7.11.16]
* GRK5 (129636632): G protein-coupled receptor kinase [K08291; EC 2.7.11.16]
* GRK4 (129658161): G protein-coupled receptor kinase [K08291; EC 2.7.11.16]
* CSNK1G1 (129621341): casein kinase 1, gamma [K08958; EC 2.7.11.1]
* CSNK1G3 (129629484): casein kinase 1, gamma [K08958; EC 2.7.11.1]
* CSNK1G2 (129632126): casein kinase 1, gamma [K08958; EC 2.7.11.1]
* EN1 (129647763): homeobox protein engrailed [K09319]
* EN2 (129658782): homeobox protein engrailed [K09319]
* SPOPL (129646483): speckle-type POZ protein [K10523]
* SPOP (129649118): speckle-type POZ protein [K10523]
* DISP1 (129652879): protein dispatched 1 [K24680]
